O-Antigen repeat unit biosynthesis - Microlunatus sp. Gsoil 973
KEGG pathway micg00542
Organism: Microlunatus sp. Gsoil 973 (Prokaryotes > Bacteria > Actinomycetota > Microlunatus)
Projected from a reference pathway through KEGG orthologs, so not all of it need apply to this organism.
Class: Metabolism > Glycan biosynthesis and metabolism

O-antigen is a repetitive glycan polymer synthesized as the most variable part in the lipopolysaccharide (LPS) biosynthesis (map00541). Structural diversity of O-antigen repeat units results from genetic diversity as summarized here for completely sequenced Escherichia coli genomes, many of which are for pathogenic strains.

Genes
GJV80_05375: undecaprenyl/decaprenyl-phosphate alpha-N-acetylglucosaminyl 1-phosphate transferase [K02851; EC 2.7.8.33, 2.7.8.35]
